Organism: Ktedonospora formicarum. Proteins placed by automatic annotation (unreviewed entries).

Sub-pathway: beta-alanine from L-aspartate
Step 1 of 1: aspartate 1-decarboxylase (EC 4.1.1.11). Genes: panD (KSX_24990, A0A8J3MS00)
  L-aspartate + H(+) = beta-alanine + CO2 [RHEA:19497]

Sub-pathway: (R)-pantothenate from (R)-pantoate and beta-alanine
Step 1 of 1: pantoate--beta-alanine ligase (AMP-forming) (EC 6.3.2.1). Genes: panC (KSX_17590, A0A8J3HUN2)
  (R)-pantoate + beta-alanine + ATP = (R)-pantothenate + AMP + diphosphate + H(+) [RHEA:10912]

Pathway: (R)-pantothenate biosynthesis (cofactor biosynthesis) in Ktedonospora formicarum.
